Fatty acid beta-oxidation in Triticum aestivum

Class: Lipid metabolism. Proteins placed by automatic annotation (unreviewed entries).

Member: enoyl-CoA hydratase (EC 4.2.1.17); 3-hydroxybutyryl-CoA epimerase (EC 5.1.2.3); Delta(3)-Delta(2)-enoyl-CoA isomerase (EC 5.3.3.8). Genes: LOC123068742 (A0A077RSQ1), LOC123068651 (A0A1D5VHW2), TraesCS1A02G096200 (A0A3B5XW45), LOC123053285 (A0A3B5Y0N6), LOC123191683 (A0A3B5YTT0), TraesCS1B02G243300 (A0A3B5YZE0), LOC123180564 (A0A3B5ZQE5), LOC123181767 (A0A3B5ZUZ7), LOC123060238 (A0A3B6EB11), TraesCS3B02G091200 (A0A3B6FG17), LOC123077174 (A0A3B6GLD3), LOC123132309 (A0A3B6NMI6), LOC123136357 (A0A3B6PIU6), LOC123143868 (A0A3B6QEK4)
  a (3S)-3-hydroxyacyl-CoA = a (2E)-enoyl-CoA + H2O [RHEA:16105]
  a 4-saturated-(3S)-3-hydroxyacyl-CoA = a (3E)-enoyl-CoA + H2O [RHEA:20724]
  (3S)-3-hydroxybutanoyl-CoA = (3R)-3-hydroxybutanoyl-CoA [RHEA:21760]
  a (3E)-enoyl-CoA = a 4-saturated (2E)-enoyl-CoA [RHEA:45228]
  a (3Z)-enoyl-CoA = a 4-saturated (2E)-enoyl-CoA [RHEA:45900]
Other members. Genes: LOC123063162 (A0A3B6EQ25), LOC123063160 (A0A3B6ESZ6), LOC123072066 (A0A3B6FUW4), LOC123080349 (A0A3B6GZQ0), LOC123080350 (A0A3B6H0T5)
